Organism: Pluvianellus socialis. Proteins placed by automatic annotation (unreviewed entries).

Sub-pathway: protein N(6)-(lipoyl)lysine from lipoate
Step 2 of 2: lipoyl amidotransferase (EC 2.3.1.200). Genes: Lipt1 (PLUSOC_R00674, A0A7L3CUF0)
  N(6)-[(R)-lipoyl]-L-lysyl-[glycine-cleavage complex H protein] + L-lysyl-[lipoyl-carrier protein] = L-lysyl-[glycine-cleavage complex H protein] + N(6)-[(R)-lipoyl]-L-lysyl-[lipoyl-carrier protein] [RHEA:16413]
  (R)-lipoyl-5'-AMP + L-lysyl-[lipoyl-carrier protein] = N(6)-[(R)-lipoyl]-L-lysyl-[lipoyl-carrier protein] + AMP + 2 H(+) [RHEA:20473]

Pathway: protein lipoylation via exogenous pathway (protein modification) in Pluvianellus socialis.
